FAD biosynthesis in Duffyella gerundensis

Class: Cofactor biosynthesis. Proteins placed by automatic annotation (unreviewed entries).

Sub-pathway: FAD from FMN
Step 1 of 1: FAD synthase (EC 2.7.7.2); riboflavin kinase (EC 2.7.1.26). Genes: ribF (EM595_0680, A0A0U5GI70)
  FMN + ATP + H(+) = FAD + diphosphate [RHEA:17237]
  riboflavin + ATP = FMN + ADP + H(+) [RHEA:14357]
